Organism: Oryza sativa Japonica Group
Source: MapMan bin assignment (MapMan store resource 541)

9-1-1 sensor complex (3):
LOC4332812, LOC4340017, LOC4336469

9-1-1 complex recruiting factor (1):
- LOC4332216 (cell cycle checkpoint protein RAD17)

Transducer kinase complex (2):
LOC4342103, LOC4328174

Checkpoint activation factor (1):
- LOC4349978 (uncharacterized LOC4349978)

MapMan bin: DNA damage response > DNA damage sensing and signalling > ATR pathway
Identifier: 14.1.2
Parent bin: DNA damage response > DNA damage sensing and signalling
Child terms with annotated genes: DNA damage response > DNA damage sensing and signalling > ATR pathway > 9-1-1 DNA damage sensor complex (3); DNA damage response > DNA damage sensing and signalling > ATR pathway > 9-1-1 complex recruiting factor (RAD17) (1); DNA damage response > DNA damage sensing and signalling > ATR pathway > ATR-ATRIP transducer kinase complex (2); DNA damage response > DNA damage sensing and signalling > ATR pathway > checkpoint activation factor (MEI1) (1)
